EMBL GEMs Perlucidibaca piscinae DSM 21586: genome-scale metabolic model of Perlucidibaca piscinae DSM 21586
Built automatically with CarveMe from the RefSeq genome (Machado et al. 2018, PMID 30192979).

The model has 1261 reactions, 961 metabolites and 592 genes. Metabolites by compartment: cytosol 716, periplasm 146, extracellular space 99.
The model file names no subsystems; reactions are grouped by the subsystem or pathway that their identifiers have in BiGG, VMH, KEGG or MetaCyc, so a group may be only a fragment of its pathway.

Subsystems (reactions, genes):
- Cofactor and Prosthetic Group Biosynthesis: 132, 106
- Cell Envelope Biosynthesis: 118, 43
- Glycerophospholipid metabolism: 107, 16
- Exchange and demand reactions: 102, 0
- Transport, Inner Membrane: 74, 23
- Nucleotide Salvage Pathway: 71, 33
- Transport, Outer Membrane Porin: 49, 3
- Membrane Lipid Metabolism: 44, 28
- Alternate Carbon Metabolism: 41, 31
- Transport: 37, 25
- Inorganic Ion Transport and Metabolism: 29, 23
- Murein Recycling: 24, 19
- Transport, Outer Membrane: 23, 11
- Purine and Pyrimidine Biosynthesis: 23, 22
- Arginine and proline metabolism: 21, 20
- Transport, extracellular: 19, 6
- Tyrosine, Tryptophan, and Phenylalanine Metabolism: 19, 19
- Valine, leucine, and isoleucine metabolism: 18, 16
- Lysine metabolism: 16, 6
- Oxidative Phosphorylation: 16, 49
- Glycolysis / Gluconeogenesis: 15, 19
- Lipopolysaccharide Biosynthesis / Recycling: 15, 11
- Methionine Metabolism: 12, 11
- Histidine metabolism: 12, 11
- Murein Biosynthesis: 12, 7
- Citric Acid Cycle: 11, 14
- Cysteine Metabolism: 11, 14
- Reactions with no subsystem: 11, 9
- PHAs Metabolism: 10, 1
- Threonine and Lysine Metabolism: 10, 11
- Folate Metabolism: 10, 7
- Nitrogen metabolism: 8, 4
- Glycine and Serine Metabolism: 7, 10
- Anaplerotic Reactions: 7, 7
- Pyruvate metabolism: 6, 6
- Alanine and Aspartate Metabolism: 6, 6
- Pentose phosphate pathway: 6, 5
- 4 hydroxyphenylacetate catabolism: 5, 1
- Vitamins and Cofactor Biosynthesis: 5, 3
- Methylglyoxal Metabolism: 5, 5
- Aromatic Compounds Degradation, B Ketoadipate pathway: 4, 1
- Glycine, serine and threonine metabolism: 4, 1
- NAD Metabolism: 4, 2
- Fatty Acid Degradation: 3, 5
- Carbohydrates and related molecules: 3, 2
- Purine metabolism: 3, 0
- Sulfur metabolism: 3, 3
- Fatty Acid Metabolism: 3, 2
- Folate biosynthesis: 3, 2
- Fatty acid activation: 3, 3
- Lipids: 2, 2
- TCA cycle: 2, 2
- Glycerolipid metabolism: 2, 2
- Alternate Carbon and Nitrogen source, Amines and Polyamines Metabolism: 2, 0
- Aromatic Compound degradation: 2, 0
- Other Amino Acid Metabolism: 2, 3
- Pyrimidine metabolism: 2, 1
- Riboflavin metabolism: 2, 3
- Central Metabolism: 2, 2
- Galactose metabolism: 2, 0
- Glutamate metabolism: 2, 3
- Glyoxylate and dicarboxylate metabolism: 2, 2
- Tyrosine metabolism: 2, 1
- Amino acids and related molecules: 2, 1
- Biomass and maintenance functions: 2, 4
- Amino Acid Metabolism: 2, 2
- Gluconeogenesis: 2, 2
- Respiration: 2, 2
- Aminosugars metabolism: 1, 0
- Nucleotides and nucleic acids: 1, 0
- Coenzymes and prosthetic groups: 1, 0
- IMP Biosynthesis: 1, 2
- Redox Metabolism: 1, 1
- Transport, ABC system: 1, 0
- Valine, leucine and isoleucine degradation: 1, 0
- Photosynthesis: 1, 0
- Glutathione metabolism: 1, 1
- Butanoate metabolism: 1, 1
- Glycine, serine, alanine, and threonine metabolism: 1, 1
- Anaplerotic Pathway: 1, 0
- Fructose and mannose metabolism: 1, 1
- Polyprenyl Metabolism: 1, 1
- Inositol phosphate metabolism: 1, 0
- Propanoate metabolism: 1, 1
- Other: 1, 0
- Nitrite metabolism: 1, 1
- Vitamin B6 metabolism: 1, 1
- Pyridoxine Metabolism: 1, 1
- Nucleotides: 1, 2
- Alanine, aspartate and glutamate metabolism: 1, 1
- Oxidoreduction of electron transfer metabolites: 1, 1
- Cofactor and Prosthetic Group Metabolism: 1, 2
- Thiamine metabolism: 1, 0

Biomass reaction Biomass reaction: 0.000215957 10-Formyltetrahydrofolate + 0.497466 L-Alanine + 0.000215957 S-Adenosyl-L-methionine + 0.286451 L-Arginine + 0.233442 L-Asparagine + 0.233442 L-Aspartate + 52.4155 ATP + 0.00504062 Calcium + 0.00504062 Chloride + 0.000557809 Coenzyme A + 9.68419e-05 Co2+ + 0.129292 CTP + 0.000686609 Cu2+ + 0.0886878 L-Cysteine + 0.0253397 DATP + 0.0261638 DCTP + 0.0261638 DGTP + 0.0253397 DTTP + 0.000215957 Flavin adenine dinucleotide oxidized + 0.00650293 Fe2+ + 0.00756142 Fe3+ + 0.254849 L-Glutamine + 0.254849 L-Glutamate + 0.59329 Glycine + 0.208303 GTP + 47.0666 H2O + 0.0917461 L-Histidine + 0.281354 L-Isoleucine + 0.189029 Potassium + 0.436303 L-Leucine + 0.332324 L-Lysine + 0.148832 L-Methionine + 0.00840103 Magnesium + 0.000215957 5,10-Methylenetetrahydrofolate + 0.000669178 Mn2+ + 9.68419e-05 Menaquinol 8 + 0.00177318 Nicotinamide adenine dinucleotide + 0.000432883 Nicotinamide adenine dinucleotide phosphate + 0.179414 L-Phenylalanine + 0.214074 L-Proline + 0.000215957 Pyridoxal 5'-phosphate + 0.000215957 Riboflavin + 0.208977 L-Serine + 0.004201 Sulfate + 0.000215957 5,6,7,8-Tetrahydrofolate + 0.000215957 Thiamine diphosphate + 0.245675 L-Threonine + 0.0550478 L-Tryptophan + 0.133541 L-Tyrosine + 0.0968419 Undecaprenyl-diphospho-N-acetylmuramoyl-(N-acetylglucosamine)-L-ala-D-glu-meso-2,6-diaminopimeloyl-D-ala-D-ala + 0.139553 UTP + 0.409798 L-Valine + 0.000330231 Zinc => 52.2462 ADP + 52.2462 H+ + 52.242 Phosphate + 0.749462 Diphosphate